Organism: Saccharopolyspora karakumensis. Proteins placed by automatic annotation (unreviewed entries).

Sub-pathway: pyridoxine 5'-phosphate from D-erythrose 4-phosphate
Step 3 of 5: phosphoserine transaminase (EC 2.6.1.52). Genes: serC (E1202_04770, A0A4R5C2G4)
  O-phospho-L-serine + 2-oxoglutarate = 3-phosphooxypyruvate + L-glutamate [RHEA:14329]
  4-(phosphooxy)-L-threonine + 2-oxoglutarate = (R)-3-hydroxy-2-oxo-4-phosphooxybutanoate + L-glutamate [RHEA:16573]

Pathway: pyridoxine 5'-phosphate biosynthesis (cofactor biosynthesis) in Saccharopolyspora karakumensis.
